Glutamine biosynthesis I

Organism: Chara braunii
Source: Plant Reactome R-CBA-1119293; GO: L-glutamine biosynthetic process (GO:1901704)

Inferred computationally, by protein orthology, from the curated rice pathway; names of forms and residue numbers follow that pathway's proteins.

Parent pathway: Amino acid biosynthesis

Steps (the source gives no order):

Step 1: Formation of L-Gln from L-Glu in cytosol
Inputs: NH3 + ATP + L-Glu
Outputs: ADP + L-Gln + Pi
Compartment: cytosol
Catalyst: Homologues of glutamate-ammonia ligase, glutamine synthetase activity (EC 6.3.1.2)
Where:
  L-Glu = L-glutamate(1-)
  L-Gln = L-glutamine zwitterion
  Homologues of glutamate-ammonia ligase = any of CBR_g32652, CBR_g4161, CBR_g40109, CBR_g81796, CBR_g32642, CBR_g32648, CBR_g4160, CBR_g32678, CBR_g12306, CBR_g32628, CBR_g32655, CBR_g36867, CBR_g31773, CBR_g46663, CBR_g31766, CBR_g32643, CBR_g40112, CBR_g52093, CBR_g46666, CBR_g12310, CBR_g31777, CBR_g86320, CBR_g31764
Leads on, in another pathway, to: L-glutamine+2-oxaloglutarate+ 2 reduced ferredoxins->2 L-glutamate+2 oxidized ferredoxins (in Glutamate biosynthesis V); glutamate synthesis (NADH dependent) plastidic (in Glutamate biosynthesis IV)

Step 2: Formation of L-Gln from L-Glu in plastid
Inputs: ATP + L-Glu + NH3
Outputs: ADP + L-Gln + Pi
Compartment: plastid stroma
Catalyst: Homologues of glutamate-ammonia ligase, glutamine synthetase activity (EC 6.3.1.2)
Leads on, in another pathway, to: Conversion of L-Gln to L-Glu catalyzed by NADH-GOGAT (in Ammonia assimilation cycle); Conversion of L-Gln to L-Glu catalyzed by Fd-GOGAT (in Ammonia assimilation cycle)

Genes (23): CBR_g12306, CBR_g12310, CBR_g31764, CBR_g31766, CBR_g31773, CBR_g31777, CBR_g32628, CBR_g32642, CBR_g32643, CBR_g32648, CBR_g32652, CBR_g32655, CBR_g32678, CBR_g36867, CBR_g40109, CBR_g40112, CBR_g4160, CBR_g4161, CBR_g46663, CBR_g46666, CBR_g52093, CBR_g81796, CBR_g86320